L-isoleucine biosynthesis in Tepidibacillus fermentans

Class: Amino-acid biosynthesis. Proteins placed by automatic annotation (unreviewed entries).

Sub-pathway: 2-oxobutanoate from L-threonine
Step 1 of 1: threonine ammonia-lyase (EC 4.3.1.19). Genes: ilvA (EDD72_11452, A0A4R3KDF2)
  L-threonine = 2-oxobutanoate + NH4(+) [RHEA:22108]

Sub-pathway: L-isoleucine from 2-oxobutanoate
Step 1 of 4: acetolactate synthase (EC 2.2.1.6). Genes: EDD72_106119 (A0A4R3KKE5), EDD72_106120 (A0A4V2USX7)
  2 pyruvate + H(+) = (2S)-2-acetolactate + CO2 [RHEA:25249]
Step 2 of 4: ketol-acid reductoisomerase (NADP(+)) (EC 1.1.1.86); ketol-acid reductoisomerase [NAD(P)(+)] (EC 1.1.1.383). Genes: ilvC (EDD72_106121, A0A4R3KIZ5)
  (2R)-2,3-dihydroxy-3-methylbutanoate + NADP(+) = (2S)-2-acetolactate + NADPH + H(+) [RHEA:22068]
  (2R,3R)-2,3-dihydroxy-3-methylpentanoate + NADP(+) = (S)-2-ethyl-2-hydroxy-3-oxobutanoate + NADPH + H(+) [RHEA:13493]
Step 3 of 4: dihydroxy-acid dehydratase (EC 4.2.1.9). Genes: ilvD (EDD72_106118, A0A4R3KIJ2)
  (2R)-2,3-dihydroxy-3-methylbutanoate = 3-methyl-2-oxobutanoate + H2O [RHEA:24809]
  (2R,3R)-2,3-dihydroxy-3-methylpentanoate = (S)-3-methyl-2-oxopentanoate + H2O [RHEA:27694]
Step 4 of 4: branched-chain-amino-acid transaminase (EC 2.6.1.42). Genes: ilvE (EDD72_104104, A0A4R3KL80)
  L-leucine + 2-oxoglutarate = 4-methyl-2-oxopentanoate + L-glutamate [RHEA:18321]
  L-isoleucine + 2-oxoglutarate = (S)-3-methyl-2-oxopentanoate + L-glutamate [RHEA:24801]
  L-valine + 2-oxoglutarate = 3-methyl-2-oxobutanoate + L-glutamate [RHEA:24813]
